Organism: Oryza sativa Japonica Group
Source: MapMan bin assignment (MapMan store resource 541)

Hydrolase (2):
LOC4334956 LOC4334958

MapMan bin: Phytohormone action > auxin > biosynthesis > indole-3-acetamide (IAM) pathway
Identifier: 11.2.1.2
Parent bin: Phytohormone action > auxin > biosynthesis
Child terms with annotated genes: Phytohormone action > auxin > biosynthesis > indole-3-acetamide (IAM) pathway > indole-3-acetamide hydrolase (2)
